Organism: Allomeiothermus silvanus DSM 9946, genome GCF_000092125.1 (Deinococcota); 16 of 20 orthologous groups of one pathway present.

- PurF, Glutamine phosphoribosylpyrophosphate amidotransferase (COG0034; EC 2.4.2.14): MESIL_RS05330 (WP_041652344.1, 472 aa)
  5-phospho-beta-D-ribosylamine + L-glutamate + diphosphate = 5-phospho-alpha-D-ribose 1-diphosphate + L-glutamine + H2O
- PurD, Phosphoribosylamine-glycine ligase (COG0151; EC 6.3.4.13): MESIL_RS07705 (WP_013157987.1, 423 aa)
  5-phospho-beta-D-ribosylamine + glycine + ATP = N(1)-(5-phospho-beta-D-ribosyl)glycinamide + ADP + phosphate + H(+)
- PurU, Formyltetrahydrofolate hydrolase (COG0788; EC 3.5.1.10): MESIL_RS07650 (WP_013157977.1, 287 aa)
  (6R)-10-formyltetrahydrofolate + H2O = (6S)-5,6,7,8-tetrahydrofolate + formate + H(+)
- PurL1, Phosphoribosylformylglycinamidine (FGAM) synthase, synthetase domain (COG0046; EC 6.3.5.3): MESIL_RS05335 (WP_013157539.1, 743 aa)
  N(2)-formyl-N(1)-(5-phospho-beta-D-ribosyl)glycinamide + L-glutamine + ATP + H2O = 2-formamido-N(1)-(5-O-phospho-beta-D-ribosyl)acetamidine + L-glutamate + ADP + phosphate + H(+)
- PurL2, Phosphoribosylformylglycinamidine (FGAM) synthase, glutamine amidotransferase domain (COG0047; EC 6.3.5.3): MESIL_RS05345 (WP_013157541.1, 228 aa)
  N(2)-formyl-N(1)-(5-phospho-beta-D-ribosyl)glycinamide + L-glutamine + ATP + H2O = 2-formamido-N(1)-(5-O-phospho-beta-D-ribosyl)acetamidine + L-glutamate + ADP + phosphate + H(+)
- PurS, Phosphoribosylformylglycinamidine (FGAM) synthase, PurS subunit (COG1828; EC 6.3.5.3): MESIL_RS05350 (WP_013157542.1, 86 aa)
  N(2)-formyl-N(1)-(5-phospho-beta-D-ribosyl)glycinamide + L-glutamine + ATP + H2O = 2-formamido-N(1)-(5-O-phospho-beta-D-ribosyl)acetamidine + L-glutamate + ADP + phosphate + H(+)
- PurM, Phosphoribosylaminoimidazole (AIR) synthetase (COG0150; EC 6.3.3.1): MESIL_RS14005 (WP_013159166.1, 335 aa)
  2-formamido-N(1)-(5-O-phospho-beta-D-ribosyl)acetamidine + ATP = 5-amino-1-(5-phospho-beta-D-ribosyl)imidazole + ADP + phosphate + H(+)
- PurK, Phosphoribosylaminoimidazole carboxylase (NCAIR synthetase) (COG0026; EC 6.3.4.18): MESIL_RS06510 (WP_013157756.1, 361 aa)
  5-amino-1-(5-phospho-beta-D-ribosyl)imidazole + hydrogencarbonate + ATP = 5-carboxyamino-1-(5-phospho-D-ribosyl)imidazole + ADP + phosphate + 2 H(+)
- PurE, Phosphoribosylcarboxyaminoimidazole (NCAIR) mutase (COG0041; EC 5.4.99.18): MESIL_RS06525 (WP_272867789.1, 166 aa)
  5-carboxyamino-1-(5-phospho-D-ribosyl)imidazole + H(+) = 5-amino-1-(5-phospho-D-ribosyl)imidazole-4-carboxylate
- PurC, Phosphoribosylaminoimidazole-succinocarboxamide (SAICAR) synthase (COG0152; EC 6.3.2.6): MESIL_RS05355 (WP_013157543.1, 235 aa)
  5-amino-1-(5-phospho-D-ribosyl)imidazole-4-carboxylate + L-aspartate + ATP = (2S)-2-[5-amino-1-(5-phospho-beta-D-ribosyl)imidazole-4-carboxamido]succinate + ADP + phosphate + 2 H(+)
- PurB, Adenylosuccinate lyase (COG0015; EC 4.3.2.2): MESIL_RS05360 (WP_013157544.1, 436 aa)
  (1) N(6)-(1,2-dicarboxyethyl)-AMP = fumarate + AMP. (2) (2S)-2-[5-amino-1-(5-phospho-beta-D-ribosyl)imidazole-4-carboxamido]succinate = 5-amino-1-(5-phospho-beta-D-ribosyl)imidazole-4-carboxamide + fumarate
- PurH, Phosphoribosylaminoimidazolecarboxamide formyltransferase (AICAR transformylase) (COG0138; EC 2.1.2.3): MESIL_RS11020 (WP_013158608.1, 502 aa)
  (6R)-10-formyltetrahydrofolate + 5-amino-1-(5-phospho-beta-D-ribosyl)imidazole-4-carboxamide = 5-formamido-1-(5-phospho-D-ribosyl)imidazole-4-carboxamide + (6S)-5,6,7,8-tetrahydrofolate
- PurA, Adenylosuccinate synthase (COG0104; EC 6.3.4.4): MESIL_RS00880 (WP_013156724.1, 400 aa)
  IMP + L-aspartate + GTP = N(6)-(1,2-dicarboxyethyl)-AMP + GDP + phosphate + 2 H(+)
- GuaB, IMP dehydrogenase/GMP reductase (COG0516; EC 1.1.1.205): MESIL_RS01125 (WP_013156772.1, 370 aa), MESIL_RS05605 (WP_013157592.1, 503 aa)
  IMP + NAD(+) + H2O = XMP + NADH + H(+)
- GuaA1, GMP synthase, glutamine amidotransferase domain (COG0518; EC 6.3.5.2): MESIL_RS10985 (WP_013158602.1, 507 aa)
  XMP + L-glutamine + ATP + H2O = GMP + L-glutamate + AMP + diphosphate + 2 H(+)
- GuaA2, GMP synthase, PP-ATPase domain/subunit (COG0519; EC 6.3.5.2): MESIL_RS10985 (WP_013158602.1, 507 aa)
  XMP + L-glutamine + ATP + H2O = GMP + L-glutamate + AMP + diphosphate + 2 H(+)
Not found in this genome: PurN (COG0299), PurT (COG0027), PurP (COG1759), PurO (COG3363)

Pathway or system: Purine biosynthesis.
